Organism: Zymoseptoria brevis. Proteins placed by automatic annotation (unreviewed entries).

Sub-pathway: phosphatidylglycerol from CDP-diacylglycerol
Step 1 of 2: CDP-diacylglycerol--glycerol-3-phosphate 1-phosphatidyltransferase (EC 2.7.8.5). Genes: TI39_contig321g00005 (A0A0F4GU80)
  a CDP-1,2-diacyl-sn-glycerol + sn-glycerol 3-phosphate = a 1,2-diacyl-sn-glycero-3-phospho-(1'-sn-glycero-3'-phosphate) + CMP + H(+) [RHEA:12593]

Pathway: phosphatidylglycerol biosynthesis (phospholipid metabolism) in Zymoseptoria brevis.
